Fatty acid biosynthesis in Tichowtungia aerotolerans

Class: Lipid metabolism. Proteins placed by automatic annotation (unreviewed entries).

Member: beta-ketoacyl-[acyl-carrier-protein] synthase III (EC 2.3.1.180). Genes: fabH (GT409_09005, A0A6P1M8I0)
  malonyl-[ACP] + acetyl-CoA + H(+) = 3-oxobutanoyl-[ACP] + CO2 + CoA [RHEA:12080]
Member: 3-oxoacyl-[acyl-carrier-protein] reductase (EC 1.1.1.100). Genes: fabG (GT409_01210, A0A6P1M2R8)
  a (3R)-hydroxyacyl-[ACP] + NADP(+) = a 3-oxoacyl-[ACP] + NADPH + H(+) [RHEA:17397]
Member: beta-ketoacyl-[acyl-carrier-protein] synthase I (EC 2.3.1.41); beta-ketoacyl-[acyl-carrier-protein] synthase II (EC 2.3.1.179). Genes: fabF (GT409_01200, A0A6P1MAG9)
  a fatty acyl-[ACP] + malonyl-[ACP] + H(+) = a 3-oxoacyl-[ACP] + holo-[ACP] + CO2 [RHEA:22836]
  (9Z)-hexadecenoyl-[ACP] + malonyl-[ACP] + H(+) = 3-oxo-(11Z)-octadecenoyl-[ACP] + holo-[ACP] + CO2 [RHEA:55040]
Other members. Genes: accB (GT409_01785, A0A6P1M5F9), acpP (GT409_01205, A0A6P1M962)
